A KEGG organism pathway
Organism: Aeromonas sp. 2692-1 (Prokaryotes > Bacteria > other Gammaproteobacteria > Aeromonas)
The steps and any description are KEGG's general ones. This genome's genes are matched to them by orthology.

Reaction sequence 1:
1. L-Leucine <=> 4-Methyl-2-oxopentanoate. L-Leucine + 2-Oxoglutarate <=> 4-Methyl-2-oxopentanoate + L-Glutamate (R01090, EC 2.6.1.42). Catalysed by branched-chain amino acid aminotransferase: E5E97_03730.
2. 4-Methyl-2-oxopentanoate + Enzyme N6-(lipoyl)lysine => [Dihydrolipoyllysine-residue (2-methylpropanoyl)transferase] S-(3-methylbutanoyl)dihydrolipoyllysine. 4-Methyl-2-oxopentanoate + Thiamin diphosphate <=> 3-Methyl-1-hydroxybutyl-ThPP + CO2 (R07601, EC 1.2.4.4). Catalysed by 2-oxoisovalerate dehydrogenase E1 component subunit alpha: pdhA (E5E97_19705); 2-oxoisovalerate dehydrogenase E1 component subunit beta: E5E97_19700. Then: 3-Methyl-1-hydroxybutyl-ThPP + Enzyme N6-(lipoyl)lysine <=> [Dihydrolipoyllysine-residue (2-methylpropanoyl)transferase] S-(3-methylbutanoyl)dihydrolipoyllysine + Thiamin diphosphate (R07602, EC 1.2.4.4). Catalysed by 2-oxoisovalerate dehydrogenase E1 component subunit alpha: pdhA; 2-oxoisovalerate dehydrogenase E1 component subunit beta: E5E97_19700.
3. [Dihydrolipoyllysine-residue (2-methylpropanoyl)transferase] S-(3-methylbutanoyl)dihydrolipoyllysine => 3-Methylbutanoyl-CoA + Enzyme N6-(dihydrolipoyl)lysine. 3-Methylbutanoyl-CoA + Enzyme N6-(dihydrolipoyl)lysine <=> CoA + [Dihydrolipoyllysine-residue (2-methylpropanoyl)transferase] S-(3-methylbutanoyl)dihydrolipoyllysine (R04097, EC 2.3.1.168). Catalysed by 2-oxoisovalerate dehydrogenase E2 component (dihydrolipoyl transacylase): E5E97_19695.
4. Enzyme N6-(dihydrolipoyl)lysine => Enzyme N6-(lipoyl)lysine. Enzyme N6-(dihydrolipoyl)lysine + NAD+ <=> Enzyme N6-(lipoyl)lysine + NADH + H+ (R07618, EC 1.8.1.4). Catalysed by dihydrolipoyl dehydrogenase: lpdA (E5E97_02045).
5. From the product of step 3: 3-Methylbutanoyl-CoA => 3-Methylcrotonyl-CoA. 3-Methylbutanoyl-CoA + FAD <=> 3-Methylcrotonyl-CoA + FADH2 (R04095, EC 1.3.8.4). Catalysed by isovaleryl-CoA dehydrogenase: E5E97_17265.
6. 3-Methylcrotonyl-CoA => 3-Methylglutaconyl-CoA. ATP + 3-Methylcrotonyl-CoA + HCO3- <=> ADP + Orthophosphate + 3-Methylglutaconyl-CoA (R04138, EC 6.4.1.4). Catalysed by 3-methylcrotonyl-CoA carboxylase alpha subunit: E5E97_17280; 3-methylcrotonyl-CoA carboxylase beta subunit: E5E97_17270.
7. 3-Methylglutaconyl-CoA <=> (S)-3-Hydroxy-3-methylglutaryl-CoA. (S)-3-Hydroxy-3-methylglutaryl-CoA <=> 3-Methylglutaconyl-CoA + H2O (R02085, EC 4.2.1.18). Catalysed by methylglutaconyl-CoA hydratase: E5E97_17275.
8. (S)-3-Hydroxy-3-methylglutaryl-CoA => Acetoacetate. (S)-3-Hydroxy-3-methylglutaryl-CoA <=> Acetyl-CoA + Acetoacetate (R01360, EC 4.1.3.4). Catalysed by hydroxymethylglutaryl-CoA lyase: E5E97_17285.

Further reactions:
- (S)-Methylmalonyl-CoA <=> (R)-Methylmalonyl-CoA. (R)-Methylmalonyl-CoA <=> (S)-Methylmalonyl-CoA (R02765, EC 5.1.99.1). Catalysed by methylmalonyl-CoA/ethylmalonyl-CoA epimerase: E5E97_03640.
- 3-Methyl-2-oxobutanoic acid + Thiamin diphosphate => 2-Methyl-1-hydroxypropyl-ThPP. 3-Methyl-2-oxobutanoic acid + Thiamin diphosphate <=> 2-Methyl-1-hydroxypropyl-ThPP + CO2 (R07599, EC 1.2.4.4). Catalysed by 2-oxoisovalerate dehydrogenase E1 component subunit alpha: pdhA; 2-oxoisovalerate dehydrogenase E1 component subunit beta: E5E97_19700.
- 2-Methyl-1-hydroxypropyl-ThPP + Enzyme N6-(lipoyl)lysine <=> [Dihydrolipoyllysine-residue (2-methylpropanoyl)transferase] S-(2-methylpropanoyl)dihydrolipoyllysine + Thiamin diphosphate (R07600, EC 1.2.4.4). Catalysed by 2-oxoisovalerate dehydrogenase E1 component subunit alpha: pdhA; 2-oxoisovalerate dehydrogenase E1 component subunit beta: E5E97_19700.
- (S)-3-Methyl-2-oxopentanoic acid + Thiamin diphosphate => 2-Methyl-1-hydroxybutyl-ThPP. (S)-3-Methyl-2-oxopentanoic acid + Thiamin diphosphate <=> 2-Methyl-1-hydroxybutyl-ThPP + CO2 (R07603, EC 1.2.4.4). Catalysed by 2-oxoisovalerate dehydrogenase E1 component subunit alpha: pdhA; 2-oxoisovalerate dehydrogenase E1 component subunit beta: E5E97_19700.
- Enzyme N6-(lipoyl)lysine + 2-Methyl-1-hydroxybutyl-ThPP => [Dihydrolipoyllysine-residue (2-methylpropanoyl)transferase] S-(2-methylbutanoyl)dihydrolipoyllysine + Thiamin diphosphate. 2-Methyl-1-hydroxybutyl-ThPP + Enzyme N6-(lipoyl)lysine <=> [Dihydrolipoyllysine-residue (2-methylpropanoyl)transferase] S-(2-methylbutanoyl)dihydrolipoyllysine + Thiamin diphosphate (R07604, EC 1.2.4.4). Catalysed by 2-oxoisovalerate dehydrogenase E1 component subunit alpha: pdhA; 2-oxoisovalerate dehydrogenase E1 component subunit beta: E5E97_19700.
- [Dihydrolipoyllysine-residue (2-methylpropanoyl)transferase] S-(2-methylbutanoyl)dihydrolipoyllysine => (S)-2-Methylbutanoyl-CoA + Enzyme N6-(dihydrolipoyl)lysine. (S)-2-Methylbutanoyl-CoA + Enzyme N6-(dihydrolipoyl)lysine <=> CoA + [Dihydrolipoyllysine-residue (2-methylpropanoyl)transferase] S-(2-methylbutanoyl)dihydrolipoyllysine (R03174, EC 2.3.1.168). Catalysed by 2-oxoisovalerate dehydrogenase E2 component (dihydrolipoyl transacylase): E5E97_19695.
- 2-Methylbut-2-enoyl-CoA => (2S,3S)-3-Hydroxy-2-methylbutanoyl-CoA. (2S,3S)-3-Hydroxy-2-methylbutanoyl-CoA <=> 2-Methylbut-2-enoyl-CoA + H2O (R04204, EC 4.2.1.17). Catalysed by 3-hydroxyacyl-CoA dehydrogenase / enoyl-CoA hydratase / 3-hydroxybutyryl-CoA epimerase: fadJ (E5E97_16875); 3-hydroxyacyl-CoA dehydrogenase / enoyl-CoA hydratase / 3-hydroxybutyryl-CoA epimerase / enoyl-CoA isomerase: fadB (E5E97_04885).
- (2S,3S)-3-Hydroxy-2-methylbutanoyl-CoA <=> 2-Methylacetoacetyl-CoA. (2S,3S)-3-Hydroxy-2-methylbutanoyl-CoA + NAD+ <=> 2-Methylacetoacetyl-CoA + NADH + H+ (R04203, EC 1.1.1.35). Catalysed by 3-hydroxyacyl-CoA dehydrogenase / enoyl-CoA hydratase / 3-hydroxybutyryl-CoA epimerase: fadJ; 3-hydroxyacyl-CoA dehydrogenase / enoyl-CoA hydratase / 3-hydroxybutyryl-CoA epimerase / enoyl-CoA isomerase: fadB.
- 2-Methylacetoacetyl-CoA => Propanoyl-CoA + Acetyl-CoA. Propanoyl-CoA + Acetyl-CoA <=> CoA + 2-Methylacetoacetyl-CoA (R00927, EC 2.3.1.16). Catalysed by acetyl-CoA acyltransferase: fadA (E5E97_04880), fadI (E5E97_16880).
- Acetyl-CoA <=> Acetoacetyl-CoA. 2 Acetyl-CoA <=> CoA + Acetoacetyl-CoA (R00238, EC 2.3.1.16, 2.3.1.9). Catalysed by acetyl-CoA C-acetyltransferase: E5E97_16940; acetyl-CoA acyltransferase: fadA, fadI.
- [Dihydrolipoyllysine-residue (2-methylpropanoyl)transferase] S-(2-methylpropanoyl)dihydrolipoyllysine => 2-Methylpropanoyl-CoA + Enzyme N6-(dihydrolipoyl)lysine. 2-Methylpropanoyl-CoA + Enzyme N6-(dihydrolipoyl)lysine <=> CoA + [Dihydrolipoyllysine-residue (2-methylpropanoyl)transferase] S-(2-methylpropanoyl)dihydrolipoyllysine (R02662, EC 2.3.1.168). Catalysed by 2-oxoisovalerate dehydrogenase E2 component (dihydrolipoyl transacylase): E5E97_19695.
- 2-Methylprop-2-enoyl-CoA => (S)-3-Hydroxyisobutyryl-CoA. 2-Methylprop-2-enoyl-CoA + H2O <=> (S)-3-Hydroxyisobutyryl-CoA (R04224, EC 4.2.1.17). Catalysed by 3-hydroxyacyl-CoA dehydrogenase / enoyl-CoA hydratase / 3-hydroxybutyryl-CoA epimerase: fadJ; 3-hydroxyacyl-CoA dehydrogenase / enoyl-CoA hydratase / 3-hydroxybutyryl-CoA epimerase / enoyl-CoA isomerase: fadB.
- (S)-3-Hydroxyisobutyrate <=> (S)-Methylmalonate semialdehyde. (S)-3-Hydroxyisobutyrate + NAD+ <=> (S)-Methylmalonate semialdehyde + NADH + H+ (R05066, EC 1.1.1.31). Catalysed by 3-hydroxyisobutyrate dehydrogenase: mmsB (E5E97_17240).
- 3-Methylcrotonyl-CoA <=> 3-Hydroxyisovaleryl-CoA. 3-Hydroxyisovaleryl-CoA <=> 3-Methylcrotonyl-CoA + H2O (R04137, EC 4.2.1.17). Catalysed by 3-hydroxyacyl-CoA dehydrogenase / enoyl-CoA hydratase / 3-hydroxybutyryl-CoA epimerase: fadJ; 3-hydroxyacyl-CoA dehydrogenase / enoyl-CoA hydratase / 3-hydroxybutyryl-CoA epimerase / enoyl-CoA isomerase: fadB.
- Acetoacetate => Acetoacetyl-CoA. ATP + Acetoacetate + CoA <=> AMP + Diphosphate + Acetoacetyl-CoA (R01357, EC 6.2.1.16). Catalysed by acetoacetyl-CoA synthetase: E5E97_04890.
- L-Valine <=> 3-Methyl-2-oxobutanoic acid. L-Valine + 2-Oxoglutarate <=> 3-Methyl-2-oxobutanoic acid + L-Glutamate (R01214, EC 2.6.1.42). Catalysed by branched-chain amino acid aminotransferase: E5E97_03730.
- 2-Methyl-3-oxopropanoate => Propanoyl-CoA. 2-Methyl-3-oxopropanoate + CoA + NAD+ <=> Propanoyl-CoA + CO2 + NADH + H+ (R00922, EC 1.2.1.27). Catalysed by malonate-semialdehyde dehydrogenase (acetylating) / methylmalonate-semialdehyde dehydrogenase: E5E97_05445, E5E97_17260.
- L-Isoleucine <=> (S)-3-Methyl-2-oxopentanoic acid. L-Isoleucine + 2-Oxoglutarate <=> (S)-3-Methyl-2-oxopentanoic acid + L-Glutamate (R02199, EC 2.6.1.42). Catalysed by branched-chain amino acid aminotransferase: E5E97_03730.
- L-3-Aminoisobutanoate <=> (S)-Methylmalonate semialdehyde. L-Alanine + (S)-Methylmalonate semialdehyde <=> Pyruvate + L-3-Aminoisobutanoate (R04187, EC 2.6.1.18). Catalysed by beta-alanine--pyruvate transaminase: E5E97_05440.
- L-3-Aminoisobutanoate <=> (S)-Methylmalonate semialdehyde. L-3-Aminoisobutanoate + 2-Oxoglutarate <=> (S)-Methylmalonate semialdehyde + L-Glutamate (R04188, EC 2.6.1.22). Catalysed by 4-aminobutyrate aminotransferase / (S)-3-amino-2-methylpropionate transaminase / 5-aminovalerate transaminase: gabT (E5E97_20595).

Compounds on the reference map, across all species:
Acetyl-CoA; Thiamin diphosphate; Succinyl-CoA; Propanoyl-CoA; L-Leucine; 3-Methyl-2-oxobutanoic acid; Acetoacetate; L-Valine; 4-Methyl-2-oxopentanoate; Acetoacetyl-CoA; 2-Methyl-3-oxopropanoate; (S)-3-Hydroxy-3-methylglutaryl-CoA; L-Isoleucine; 2-Methylpropanoyl-CoA; (S)-3-Methyl-2-oxopentanoic acid; (S)-Methylmalonyl-CoA; (R)-3-Amino-2-methylpropanoate; (R)-Methylmalonyl-CoA; Methylmalonate; 3-Methylbutanoyl-CoA; 3-Methylcrotonyl-CoA; 3-Methylglutaconyl-CoA; L-3-Aminoisobutanoate; 2-Methylacetoacetyl-CoA; 2-Methylbut-2-enoyl-CoA; 2-Methylprop-2-enoyl-CoA; (2S,3S)-3-Hydroxy-2-methylbutanoyl-CoA; Branched chain fatty acid; 3-Hydroxyisovaleryl-CoA; (S)-3-Hydroxyisobutyryl-CoA; (S)-3-Hydroxyisobutyrate; (S)-Methylmalonate semialdehyde; Enzyme N6-(lipoyl)lysine; Enzyme N6-(dihydrolipoyl)lysine; 3-Methyl-1-hydroxybutyl-ThPP; [Dihydrolipoyllysine-residue (2-methylpropanoyl)transferase] S-(3-methylbutanoyl)dihydrolipoyllysine; 2-Methyl-1-hydroxypropyl-ThPP; [Dihydrolipoyllysine-residue (2-methylpropanoyl)transferase] S-(2-methylpropanoyl)dihydrolipoyllysine; 2-Methyl-1-hydroxybutyl-ThPP; [Dihydrolipoyllysine-residue (2-methylpropanoyl)transferase] S-(2-methylbutanoyl)dihydrolipoyllysine; (S)-2-Methylbutanoyl-CoA; 3-Hydroxyisovalerate

This pathway is Valine, leucine and isoleucine degradation - Aeromonas sp. 2692-1.
KEGG pathway aej00280
Class: Metabolism > Amino acid metabolism

Modules complete in this genome:
- Leucine degradation, leucine => acetoacetate + acetyl-CoA (M00036)

Related pathways:
- Citrate cycle (TCA cycle); Pyrimidine metabolism; Valine, leucine and isoleucine biosynthesis; Propanoate metabolism; Terpenoid backbone biosynthesis
